One subsystem of EMBL GEMs Streptomyces guanduensis CGMCC 4 2022, a genome-scale metabolic model of Streptomyces guanduensis CGMCC 4 2022: 21 reactions and 27 genes.
The model file names no subsystems; reactions are grouped by the subsystem or pathway that their identifiers have in BiGG, VMH, KEGG or MetaCyc, so a group may be only a fragment of its pathway.

1. 3-deoxy-D-arabino-heptulosonate 7-phosphate synthetase, EC 2.5.1.54
   D-Erythrose 4-phosphate + H2O + Phosphoenolpyruvate => 2-Dehydro-3-deoxy-D-arabino-heptonate 7-phosphate + Phosphate  (cytosol)
   Genes: WP_093784531.1

2. 3-dehydroquinate synthase, EC 4.2.3.4
   2-Dehydro-3-deoxy-D-arabino-heptonate 7-phosphate => 3-Dehydroquinate + Phosphate  (cytosol)
   Genes: WP_093787812.1

3. 3-dehydroquinate dehydratase, irreversible, EC 4.2.1.10
   3-Dehydroquinate => 3-Dehydroshikimate + H2O  (cytosol)
   Genes: WP_093787811.1

4. Shikimate dehydrogenase, EC 1.1.1.282
   3-Dehydroshikimate + H+ + NADPH <=> NADP+ + Shikimate  (cytosol)
   Genes: WP_093787815.1

5. Shikimate kinase, EC 2.7.1.71
   ATP + Shikimate => ADP + H+ + Shikimate 5-phosphate  (cytosol)
   Genes: WP_093787813.1

6. 3-phosphoshikimate 1-carboxyvinyltransferase, EC 2.5.1.19
   Phosphoenolpyruvate + Shikimate 5-phosphate <=> 5-O-(1-Carboxyvinyl)-3-phosphoshikimate + Phosphate  (cytosol)
   Genes: WP_093783570.1 or WP_093786350.1 or WP_093788085.1

7. Chorismate synthase, EC 4.2.3.5
   5-O-(1-Carboxyvinyl)-3-phosphoshikimate => Chorismate + Phosphate  (cytosol)
   Genes: WP_093787814.1

8. Anthranilate synthase, EC 4.1.3.27
   Chorismate + L-Glutamine => Anthranilate + L-Glutamate + H+ + Pyruvate  (cytosol)
   Genes: WP_093784603.1

9. Anthranilate phosphoribosyltransferase, EC 2.4.2.18
   Anthranilate + 5-Phospho-alpha-D-ribose 1-diphosphate => Diphosphate + N-(5-Phospho-D-ribosyl)anthranilate  (cytosol)
   Genes: WP_093784512.1

10. Phosphoribosylanthranilate isomerase (irreversible), EC 5.3.1.24
   N-(5-Phospho-D-ribosyl)anthranilate => 1-(2-Carboxyphenylamino)-1-deoxy-D-ribulose 5-phosphate  (cytosol)
   Genes: WP_093784594.1

11. Indole-3-glycerol-phosphate synthase, EC 4.1.1.48
   1-(2-Carboxyphenylamino)-1-deoxy-D-ribulose 5-phosphate + H+ => C'-(3-Indolyl)-glycerol 3-phosphate + CO2 + H2O  (cytosol)
   Genes: WP_093784607.1

12. Tryptophan synthase (indoleglycerol phosphate), EC 4.2.1.20
   C'-(3-Indolyl)-glycerol 3-phosphate + L-Serine => Glyceraldehyde 3-phosphate + H2O + L-Tryptophan  (cytosol)
   Genes: WP_093784608.1 and WP_093784609.1

13. Tryptophanase (L-tryptophan), EC 4.1.99.1
   H2O + L-Tryptophan <=> Indole + Ammonium + Pyruvate  (cytosol)
   Genes: WP_093785141.1

14. Tryptophan synthase (indole), EC 4.2.1.20
   Indole + L-Serine => H2O + L-Tryptophan  (cytosol)
   Genes: WP_093784608.1 and WP_093784609.1

15. Tryptophan synthase (indoleglycerol phosphate), EC 4.2.1.20
   C'-(3-Indolyl)-glycerol 3-phosphate => Glyceraldehyde 3-phosphate + Indole  (cytosol)
   Genes: WP_093784608.1 and WP_093784609.1

16. Phenylalanine transaminase, EC 2.6.1.9
   2-Oxoglutarate + L-Phenylalanine <=> L-Glutamate + Phenylpyruvate  (cytosol)
   Genes: WP_093784005.1 or WP_093785118.1 or WP_093785122.1 or WP_093786052.1 or WP_093786719.1 or WP_093787246.1

17. Tyrosine transaminase, EC 2.6.1.1, 2.6.1.5, 2.6.1.57
   2-Oxoglutarate + L-Tyrosine <=> 3-(4-Hydroxyphenyl)pyruvate + L-Glutamate  (cytosol)
   Genes: WP_093784005.1 or WP_093785122.1 or WP_093786052.1 or WP_093786719.1 or WP_093787246.1

18. Chorismate mutase, EC 5.4.99.5
   Chorismate => Prephenate  (cytosol)
   Genes: WP_093788118.1

19. Prephenate dehydrogenase, EC 1.3.1.12
   NAD+ + Prephenate => 3-(4-Hydroxyphenyl)pyruvate + CO2 + NADH  (cytosol)
   Genes: WP_093782146.1 or WP_093788085.1 or WP_093788118.1

20. Prephenate dehydratase, EC 4.2.1.91
   H+ + Prephenate => CO2 + H2O + Phenylpyruvate  (cytosol)
   Genes: WP_093782943.1 or WP_093787208.1

21. Indole 3 pyruvate decarboxylase, EC 4.1.1.74
   H+ + Indolepyruvate <=> CO2 + Indole 3 acetaldehyde  (cytosol)
   Genes: WP_093787921.1

Genes: WP_093784512.1, WP_093784603.1, WP_093788118.1, WP_093787814.1, WP_093784531.1, WP_093787812.1, WP_093787811.1, WP_093784607.1, WP_093787921.1, WP_093784005.1, WP_093785118.1, WP_093785122.1, WP_093786052.1, WP_093786719.1, WP_093787246.1, WP_093782146.1, WP_093788085.1, WP_093782943.1, WP_093787208.1, WP_093784594.1, WP_093783570.1, WP_093786350.1, WP_093787815.1, WP_093787813.1, WP_093785141.1, WP_093784608.1, WP_093784609.1

Subsystem: Tyrosine, Tryptophan, and Phenylalanine Metabolism